Polypeptide chain elongation in Rodentibacter rarus

Class: Protein biosynthesis. Proteins placed by automatic annotation (unreviewed entries).

Other members. Genes: efp (BKK50_01095, A0A1V3IS01)
